UDP-alpha-D-xylose biosynthesis in Putridiphycobacter roseus

Class: Nucleotide-sugar biosynthesis. Proteins placed by automatic annotation (unreviewed entries).

Other members. Genes: DNU06_01505 (A0A2W1NL08)
